Bacteriochlorophyll biosynthesis (light-independent) in Chlorobaculum parvum NCIB 8327

Class: Porphyrin-containing compound metabolism. Proteins placed by automatic annotation (unreviewed entries).

Member: ferredoxin:protochlorophyllide reductase (ATP-dependent) (EC 1.3.7.7). Genes: bchN (Cpar_0219, B3QQZ2)
  chlorophyllide a + oxidized 2[4Fe-4S]-[ferredoxin] + 2 ADP + 2 phosphate = protochlorophyllide a + reduced 2[4Fe-4S]-[ferredoxin] + 2 ATP + 2 H2O [RHEA:28202]
